# RNA degradation - Pseudomonas thivervalensis
KEGG pathway pthv03018
Organism: Pseudomonas thivervalensis (Prokaryotes > Bacteria > other Gammaproteobacteria > Pseudomonas)
Derived from the reference map by orthology, which does not show that the pathway is active here.
Only part of this genome's gene assignments is listed here.
Class: Genetic Information Processing > Folding, sorting and degradation

Genes
* ppk1 (CE140_27320): polyphosphate kinase [K00937; EC 2.7.4.1]
* pnp (CE140_15520): polyribonucleotide nucleotidyltransferase [K00962; EC 2.7.7.8]
* rho (CE140_27280): transcription termination factor Rho [K03628]
* groL (CE140_21250): chaperonin GroEL [K04077; EC 5.6.1.7]
* CE140_19585: ribonuclease E [K08300; EC 3.1.26.12]
* rnr (CE140_16815): ribonuclease R [K12573; EC 3.1.13.1]
* ppk2 (CE140_02435): polyphosphate kinase [K22468; EC 2.7.4.34]
